Thiamine diphosphate biosynthesis in Pseudomonas viridiflava ICMP 13104

Class: Cofactor biosynthesis. Proteins placed by automatic annotation (unreviewed entries).

Sub-pathway: thiamine phosphate from 4-amino-2-methyl-5-diphosphomethylpyrimidine and 4-methyl-5-(2-phosphoethyl)-thiazole
Step 1 of 1: thiamine phosphate synthase (EC 2.5.1.3). Genes: thiE (AO067_00195, A0A0W0I8Y4)
  2-[(2R,5Z)-2-carboxy-4-methylthiazol-5(2H)-ylidene]ethyl phosphate + 4-amino-2-methyl-5-(diphosphooxymethyl)pyrimidine + 2 H(+) = thiamine phosphate + CO2 + diphosphate [RHEA:47844]
  4-methyl-5-(2-phosphooxyethyl)-thiazole + 4-amino-2-methyl-5-(diphosphooxymethyl)pyrimidine + H(+) = thiamine phosphate + diphosphate [RHEA:22328]
  2-(2-carboxy-4-methylthiazol-5-yl)ethyl phosphate + 4-amino-2-methyl-5-(diphosphooxymethyl)pyrimidine + 2 H(+) = thiamine phosphate + CO2 + diphosphate [RHEA:47848]

Sub-pathway: thiamine diphosphate from thiamine phosphate
Step 1 of 1: thiamine-phosphate kinase (EC 2.7.4.16). Genes: thiL (AO067_01515, A0A0W0HLT7)
  thiamine phosphate + ATP = thiamine diphosphate + ADP [RHEA:15913]

Not placed at a step:
Member: tRNA uracil 4-sulfurtransferase (EC 2.8.1.4). Genes: thiI (AO067_02620, A0A0W0HM57)
  [ThiI sulfur-carrier protein]-S-sulfanyl-L-cysteine + a uridine in tRNA + 2 reduced [2Fe-2S]-[ferredoxin] + ATP + H(+) = [ThiI sulfur-carrier protein]-L-cysteine + a 4-thiouridine in tRNA + 2 oxidized [2Fe-2S]-[ferredoxin] + AMP + diphosphate [RHEA:24176]
  [ThiS sulfur-carrier protein]-C-terminal Gly-Gly-AMP + S-sulfanyl-L-cysteinyl-[cysteine desulfurase] + AH2 = [ThiS sulfur-carrier protein]-C-terminal-Gly-aminoethanethioate + L-cysteinyl-[cysteine desulfurase] + A + AMP + 2 H(+) [RHEA:43340]
Member: phosphomethylpyrimidine synthase (EC 4.1.99.17). Genes: thiC (AO067_07425, A0A0W0II20)
  5-amino-1-(5-phospho-beta-D-ribosyl)imidazole + S-adenosyl-L-methionine = 4-amino-2-methyl-5-(phosphooxymethyl)pyrimidine + CO + 5'-deoxyadenosine + formate + L-methionine + 3 H(+) [RHEA:24840]
Member: thiazole synthase (EC 2.8.1.10). Genes: thiG (AO067_05610, A0A0W0H4W2)
  [ThiS sulfur-carrier protein]-C-terminal-Gly-aminoethanethioate + 2-iminoacetate + 1-deoxy-D-xylulose 5-phosphate = [ThiS sulfur-carrier protein]-C-terminal Gly-Gly + 2-[(2R,5Z)-2-carboxy-4-methylthiazol-5(2H)-ylidene]ethyl phosphate + 2 H2O + H(+) [RHEA:26297]
Other members. Genes: AO067_00190 (A0A0W0I8A7)
